Organism: Dioscorea dumetorum
Source: MapMan bin assignment (PLAZA 5.0)

Amino acid transporter (10):
DDU273G0299 DDU407G0162 DDU445G0016 DDU455G0005 DDU501G0007 DDU521G0450 DDU556G0060 DDU739G0087 DDU739G0468 DDU879G0243

Amino acid transporter (10):
DDU278G0025 DDU407G0670 DDU407G0710 DDU469G0068 DDU550G0890 DDU695G0008 DDU739G0174 DDU879G0426 DDU880G0013 DDU882G0013

Proline transporter (2):
DDU059G0356, DDU212G0006

Amino acid transporter (4):
DDU888G0116, DDU888G0061, DDU469G0194, DDU292G0022

Auxin transporter (4):
DDU556G0889, DDU273G0402, DDU171G0044, DDU743G0150

Gamma-aminobutyric acid transporter (6):
DDU698G0006, DDU879G0195, DDU697G0006, DDU453G0020, DDU314G0379, DDU321G0009

Transporter (15):
DDU045G0011, DDU115G0040, DDU232G0011, DDU272G0574, DDU274G0414, DDU368G0005, DDU407G0440, DDU500G0258, DDU500G0411, DDU506G0088, DDU550G0901, DDU596G0015, DDU739G0003, DDU775G0285, DDU775G0365

MapMan bin: Solute transport > carrier-mediated transport > APC superfamily > AAAP family
Identifier: 24.2.3.4
Parent bin: Solute transport > carrier-mediated transport > APC superfamily
Child terms with annotated genes: Solute transport > carrier-mediated transport > APC superfamily > AAAP family > amino acid transporter (AAP) (10); Solute transport > carrier-mediated transport > APC superfamily > AAAP family > amino acid transporter (LHT) (10); Solute transport > carrier-mediated transport > APC superfamily > AAAP family > proline transporter (ProT) (2); Solute transport > carrier-mediated transport > APC superfamily > AAAP family > amino acid transporter (ANT) (4); Solute transport > carrier-mediated transport > APC superfamily > AAAP family > auxin transporter (AUX/LAX) (4); Solute transport > carrier-mediated transport > APC superfamily > AAAP family > gamma-aminobutyric acid transporter (GAT) (6); Solute transport > carrier-mediated transport > APC superfamily > AAAP family > solute transporter (AAAP) (15)
